Organism: Cohaesibacter ES.047, genome GCF_900215505.1 (Alphaproteobacteria); 10 of 12 orthologous groups of one pathway present.

- CpaA, Flp/Tad pilus assembly peptidase CpaA/TadV (COG4960): CPH65_RS10290 (WP_157747610.1, 175 aa)
- CpaB, Flp/Tad pilus assembly protein CpaB/RcpC (COG3745): CPH65_RS10295 (WP_096173391.1, 257 aa)
- CpaC, Flp/Tad pilus assembly secretin CpaC/RcpA (COG4964): CPH65_RS10280 (WP_096173388.1, 159 aa), CPH65_RS10300 (WP_096173392.1, 496 aa)
- CpaE, Flp/Tad pilus assembly ATPase CpaE/TadZ, contains N-terminal REC/TadZ_N domain (COG4963): CPH65_RS10310 (WP_096173394.1, 435 aa)
- CpaF, Flp/Tad pilus assembly ATPase CpaF/TadA (COG4962): CPH65_RS10315 (WP_096173395.1, 484 aa)
- Flp, Flp/Tad pilus pilin protein Flp (COG3847): CPH65_RS10285 (WP_096173389.1, 58 aa), CPH65_RS12930 (WP_244574394.1, 52 aa)
- TadB, Flp/Tad pilus assembly platform protein TadB (COG4965): CPH65_RS10320 (WP_096173396.1, 334 aa)
- TadC, Flp/Tad pilus assembly platform protein TadC (COG2064): CPH65_RS10325 (WP_096173397.1, 322 aa)
- TadD, Flp/Tad pilus assembly pilotin TadD, contains TPR repeats (COG5010): CPH65_RS10330 (WP_096173398.1, 263 aa), CPH65_RS18225 (WP_096175169.1, 1136 aa), CPH65_RS22890 (WP_096176006.1, 654 aa)
- TadE, Flp/Tad pilus assembly protein TadE/TadG (TadG includes C-terminal von Willebrand factor A (vWFA) domain) (COG4961): CPH65_RS05740 (WP_172891464.1, 530 aa), CPH65_RS10270 (WP_096173386.1, 183 aa), CPH65_RS10275 (WP_096173387.1, 188 aa)
Not found in this genome: RcpB (COG6008), TadF (COG6007)

Pathway or system: Flp/Tad pili.
